MapMan bin: Multi-process regulation > ppGpp (hyperphosphorylated guanylate) signalling > ppGpp synthetase (CRSH)
Species: Oropetium thomaeum
Database: MapMan bin assignment (PLAZA 5.0)
Identifier: 27.13.1
Parent bin: Multi-process regulation > ppGpp (hyperphosphorylated guanylate) signalling

Genes assigned to this bin (1):
- Ot_Chr5_g03026
